Molybdopterin biosynthesis in Planobispora longispora

Class: Cofactor biosynthesis. Proteins placed by automatic annotation (unreviewed entries).

Member: molybdopterin molybdotransferase (EC 2.10.1.1). Genes: Plo01_47450 (A0A8J3W7Z9)
  adenylyl-molybdopterin + molybdate = Mo-molybdopterin + AMP + H(+) [RHEA:35047]
Member: GTP 3',8-cyclase (EC 4.1.99.22). Genes: moaA (Plo01_34100, A0A8J3W6M8)
  GTP + AH2 + S-adenosyl-L-methionine = (8S)-3',8-cyclo-7,8-dihydroguanosine 5'-triphosphate + 5'-deoxyadenosine + L-methionine + A + H(+) [RHEA:49576]
Member: cyclic pyranopterin monophosphate synthase (EC 4.6.1.17). Genes: moaC (Plo01_47430, A0A8J3RNR0)
  (8S)-3',8-cyclo-7,8-dihydroguanosine 5'-triphosphate = cyclic pyranopterin phosphate + diphosphate [RHEA:49580]
Other members. Genes: Plo01_47420 (A0A8J3RU85)
